Dmrta2
Organism: Rattus norvegicus (translated from human by orthology)
Evidence: text mining, prediction, high-throughput screens or automatic expansion of pathway diagrams; not curated as such by hand
Identifier: A0A8I6ANN9

Text-mined or predicted regulation:
Transcription factors without a cited paper, each regulates transcription of Dmrta2: A0A8I6AEB9, Mbd2, Pax6, Prdm14 [ReMap, DoRothEA confidence D]; A6KC47, Egr1, Gata2 [PAZAR, DoRothEA confidence D]; Suz12, Tcf12 [ENCODE-proximal]